Clusters of the STRING functional association network
Organism: Ophiocordyceps sp. camponotisaundersi

P-type calcium transporter activity, and Calcium/proton exchanger: CP533_6234 (Uncharacterized protein); CP533_2914 (Uncharacterized protein); CP533_6867 (Cation_ATPase_N domain-containing protein); CP533_3271 (Calcium-transporting ATPase); CP533_6103 (Uncharacterized protein); CP533_5627 (Uncharacterized protein); CP533_2026 (Cation_ATPase_N domain-containing protein); CP533_6420 (Uncharacterized protein); CP533_0362 (Calcium-transporting ATPase); CP533_0600 (Uncharacterized protein); CP533_4520 (Vacuolar calcium ion transporter); CP533_1633 (CFEM domain-containing protein); CP533_3513 (Cation-transporting ATPase)
P-type calcium transporter activity, and Antiport: CP533_6103 (Uncharacterized protein); CP533_2026 (Cation_ATPase_N domain-containing protein); CP533_6420 (Uncharacterized protein); CP533_4520 (Vacuolar calcium ion transporter); CP533_1633 (CFEM domain-containing protein)
P-type ATPase, N-terminal, and Regulation of histone acetylation: CP533_4622 (Phospholipid-transporting ATPase); CP533_5539 (Phospholipid-transporting ATPase); CP533_2389 (Phospholipid-transporting ATPase); CP533_0169 (SWIRM domain-containing protein); CP533_4205 (Uncharacterized protein); CP533_5790 (Phospholipid-transporting ATPase)
Sodium/solute symporter superfamily, and Ion channel: CP533_3082 (Uncharacterized protein); CP533_4714 (Uncharacterized protein); CP533_2974 (Na_H_Exchanger domain-containing protein); CP533_5489 (JmjC domain-containing protein); CP533_2749 (Uncharacterized protein)
Reactive oxygen species metabolic process, and Heavy-metal-associated domain: CP533_2909 (Superoxide dismutase [Cu-Zn]); CP533_2783 (Uncharacterized protein); CP533_6071 (Superoxide dismutase); CP533_4813 (Sod_Cu domain-containing protein); CP533_0654 (Uncharacterized protein); CP533_2348 (HMA domain-containing protein); katG (Catalase-peroxidase); CP533_6772 (Catalase); CP533_2050 (Sod_Cu domain-containing protein); CP533_5543 (Catalase); CP533_5444 (Uncharacterized protein); CP533_2275 (Sod_Cu domain-containing protein); CP533_1634 (F-box domain-containing protein); CP533_2714 (HMA domain-containing protein); CP533_0147 (HMA domain-containing protein); CP533_1755 (Uncharacterized protein); CP533_5853 (Uncharacterized protein)
Reactive oxygen species metabolic process: CP533_2783 (Uncharacterized protein); CP533_6071 (Superoxide dismutase); CP533_4813 (Sod_Cu domain-containing protein); katG (Catalase-peroxidase); CP533_6772 (Catalase); CP533_2050 (Sod_Cu domain-containing protein); CP533_5543 (Catalase); CP533_2275 (Sod_Cu domain-containing protein); CP533_1634 (F-box domain-containing protein); CP533_5853 (Uncharacterized protein)
Superoxide dismutase activity: CP533_2783 (Uncharacterized protein); CP533_6071 (Superoxide dismutase); CP533_4813 (Sod_Cu domain-containing protein); CP533_2050 (Sod_Cu domain-containing protein); CP533_1634 (F-box domain-containing protein)
Hydrogen peroxide, and Superoxide dismutase activity: katG (Catalase-peroxidase); CP533_6772 (Catalase); CP533_5543 (Catalase); CP533_2275 (Sod_Cu domain-containing protein); CP533_5853 (Uncharacterized protein)
Heavy-metal-associated domain: CP533_2909 (Superoxide dismutase [Cu-Zn]); CP533_0654 (Uncharacterized protein); CP533_2348 (HMA domain-containing protein); CP533_5444 (Uncharacterized protein); CP533_2714 (HMA domain-containing protein)
Ferrous iron transmembrane transporter activity, and Manganese ion homeostasis: CP533_0008 (Uncharacterized protein); CP533_2011 (Uncharacterized protein); CP533_6488 (Uncharacterized protein); CP533_2187 (Uncharacterized protein); CP533_1271 (Uncharacterized protein)
Nuclear migration along microtubule, and Establishment or maintenance of microtubule cytoskeleton polarity: CP533_2365 (EB1 C-terminal domain-containing protein); CP533_6272 (PH domain-containing protein); CP533_3696 (Uncharacterized protein); CP533_5323 (Kinesin motor domain-containing protein); CP533_2249 (CAP-Gly domain-containing protein); CP533_2292 (Uncharacterized protein)
10TM putative phosphate transporter, extracellular tail, and Negative regulation of response to external stimulus: CP533_3217 (Uncharacterized protein); CP533_4881 (Cytochrome b5 heme-binding domain-containing protein); CP533_3579 (Cytochrome b5 heme-binding domain-containing protein); CP533_5596 (Uncharacterized protein); CP533_4000 (Uncharacterized protein)
Amino acid transport across the plasma membrane, and Creatine metabolism: CP533_6660 (Uncharacterized protein); CP533_6002 (Uncharacterized protein); CP533_2359 (3-phosphoshikimate 1-carboxyvinyltransferase); CP533_6809 (AA_permease domain-containing protein); CP533_6202 (Uncharacterized protein); CP533_3327 (Mannosyltransferase); CP533_0505 (Uncharacterized protein); CP533_3307 (AA_permease domain-containing protein); CP533_3641 (Uncharacterized protein); CP533_3749 (AA_permease domain-containing protein); CP533_3630 (Uncharacterized protein); CP533_4948 (Amidase domain-containing protein); CP533_0520 (Amidase domain-containing protein); CP533_1069 (Uncharacterized protein); CP533_5575 (AA_permease domain-containing protein); CP533_0510 (DHQ_synthase domain-containing protein); CP533_2654 (Uncharacterized protein); CP533_3407 (DAHP_synth_1 domain-containing protein); CP533_6186 (Uncharacterized protein); CP533_4776 (Arginine N-methyltransferase 2); CP533_4781 (Phospho-2-dehydro-3-deoxyheptonate aldolase); CP533_3279 (Uncharacterized protein); CP533_0996 (AA_permease domain-containing protein); CP533_0137 (Uncharacterized protein); CP533_5747 (AA_permease domain-containing protein); CP533_1915 (Uncharacterized protein); CP533_6610 (Uncharacterized protein); CP533_0120 (Aamy domain-containing protein); CP533_5440 (Uncharacterized protein); CP533_5450 (Amidase domain-containing protein); CP533_5477 (Phospho-2-dehydro-3-deoxyheptonate aldolase); CP533_2672 (AA_permease domain-containing protein); CP533_5204 (AA_permease domain-containing protein); CP533_3507 (AA_permease domain-containing protein); CP533_1777 (Phospho-2-dehydro-3-deoxyheptonate aldolase); CP533_5438 (Amidase domain-containing protein); CP533_5805 (AA_permease domain-containing protein); CP533_1183 (Fe2OG dioxygenase domain-containing protein)
Amino acid permease, and 3-deoxy-7-phosphoheptulonate synthase activity: CP533_6660 (Uncharacterized protein); CP533_6002 (Uncharacterized protein); CP533_2359 (3-phosphoshikimate 1-carboxyvinyltransferase); CP533_6809 (AA_permease domain-containing protein); CP533_6202 (Uncharacterized protein); CP533_3327 (Mannosyltransferase); CP533_3307 (AA_permease domain-containing protein); CP533_3749 (AA_permease domain-containing protein); CP533_5575 (AA_permease domain-containing protein); CP533_0510 (DHQ_synthase domain-containing protein); CP533_2654 (Uncharacterized protein); CP533_3407 (DAHP_synth_1 domain-containing protein); CP533_6186 (Uncharacterized protein); CP533_4781 (Phospho-2-dehydro-3-deoxyheptonate aldolase); CP533_3279 (Uncharacterized protein); CP533_0996 (AA_permease domain-containing protein); CP533_5747 (AA_permease domain-containing protein); CP533_0120 (Aamy domain-containing protein); CP533_5477 (Phospho-2-dehydro-3-deoxyheptonate aldolase); CP533_2672 (AA_permease domain-containing protein); CP533_5204 (AA_permease domain-containing protein); CP533_3507 (AA_permease domain-containing protein); CP533_1777 (Phospho-2-dehydro-3-deoxyheptonate aldolase); CP533_5805 (AA_permease domain-containing protein); CP533_1183 (Fe2OG dioxygenase domain-containing protein)
Amino acid permease/ SLC12A domain, and Amino acid/polyamine transporter I: CP533_6660 (Uncharacterized protein); CP533_6809 (AA_permease domain-containing protein); CP533_3327 (Mannosyltransferase); CP533_3307 (AA_permease domain-containing protein); CP533_3749 (AA_permease domain-containing protein); CP533_5575 (AA_permease domain-containing protein); CP533_2654 (Uncharacterized protein); CP533_6186 (Uncharacterized protein); CP533_3279 (Uncharacterized protein); CP533_5747 (AA_permease domain-containing protein); CP533_0120 (Aamy domain-containing protein); CP533_2672 (AA_permease domain-containing protein); CP533_5204 (AA_permease domain-containing protein); CP533_3507 (AA_permease domain-containing protein); CP533_5805 (AA_permease domain-containing protein); CP533_1183 (Fe2OG dioxygenase domain-containing protein)
Amino acid permease, and Amylase activity: CP533_6660 (Uncharacterized protein); CP533_6809 (AA_permease domain-containing protein); CP533_3327 (Mannosyltransferase); CP533_3307 (AA_permease domain-containing protein); CP533_2654 (Uncharacterized protein); CP533_6186 (Uncharacterized protein); CP533_3279 (Uncharacterized protein); CP533_0120 (Aamy domain-containing protein); CP533_2672 (AA_permease domain-containing protein); CP533_5805 (AA_permease domain-containing protein); CP533_1183 (Fe2OG dioxygenase domain-containing protein)
Amino acid/polyamine transporter I, and Amylase activity: CP533_6660 (Uncharacterized protein); CP533_3327 (Mannosyltransferase); CP533_3279 (Uncharacterized protein); CP533_0120 (Aamy domain-containing protein); CP533_1183 (Fe2OG dioxygenase domain-containing protein)
3-deoxy-7-phosphoheptulonate synthase activity, and 3-dehydroquinate synthase: CP533_2359 (3-phosphoshikimate 1-carboxyvinyltransferase); CP533_0510 (DHQ_synthase domain-containing protein); CP533_3407 (DAHP_synth_1 domain-containing protein); CP533_4781 (Phospho-2-dehydro-3-deoxyheptonate aldolase); CP533_5477 (Phospho-2-dehydro-3-deoxyheptonate aldolase)
Creatine metabolism, and Amidase, conserved site: CP533_0505 (Uncharacterized protein); CP533_4948 (Amidase domain-containing protein); CP533_1069 (Uncharacterized protein); CP533_4776 (Arginine N-methyltransferase 2); CP533_5450 (Amidase domain-containing protein)
Mixed, incl. Miscellaneous transport and binding events, and Haemolysin-III related: CP533_3736 (Uncharacterized protein); CP533_4931 (acidPPc domain-containing protein); CP533_3111 (Uncharacterized protein); CP533_4151 (MYND-type domain-containing protein); CP533_3918 (Uncharacterized protein); CP533_4055 (Uncharacterized protein); CP533_1303 (Uncharacterized protein); CP533_0501 (ATP-grasp domain-containing protein); CP533_5270 (Uncharacterized protein); CP533_2225 (Uncharacterized protein); CP533_2229 (Uncharacterized protein); CP533_1456 (Dopey_N domain-containing protein); CP533_2211 (Uncharacterized protein); CP533_6768 (Uncharacterized protein)
Mixed, incl. trans-Golgi network membrane, and Positive regulation of sporulation: CP533_4931 (acidPPc domain-containing protein); CP533_3111 (Uncharacterized protein); CP533_4055 (Uncharacterized protein); CP533_2225 (Uncharacterized protein); CP533_2229 (Uncharacterized protein); CP533_1456 (Dopey_N domain-containing protein)
Haemolysin-III related, and L-lysine transport: CP533_3736 (Uncharacterized protein); CP533_3918 (Uncharacterized protein); CP533_0501 (ATP-grasp domain-containing protein); CP533_5270 (Uncharacterized protein); CP533_6768 (Uncharacterized protein)
Various types of N-glycan biosynthesis, and Pyruvate transport: CP533_2512 (Uncharacterized protein); CP533_4477 (Uncharacterized protein); CP533_4818 (Mitochondrial pyruvate carrier); CP533_6965 (Uncharacterized protein); CP533_1467 (Mitochondrial pyruvate carrier); CP533_5719 (Uncharacterized protein); CP533_1368 (Uncharacterized protein); CP533_5530 (Sacchrp_dh_NADP domain-containing protein); CP533_6195 (Uncharacterized protein); CP533_3205 (Uncharacterized protein); CP533_6338 (Uncharacterized protein); CP533_2330 (Uncharacterized protein); CP533_5364 (Uncharacterized protein); CP533_6180 (Uncharacterized protein); CP533_5933 (Uncharacterized protein); CP533_5884 (Uncharacterized protein); CP533_5142 (YCII domain-containing protein)
Anp1, and Glycosyltransferase 34: CP533_2512 (Uncharacterized protein); CP533_6965 (Uncharacterized protein); CP533_5719 (Uncharacterized protein); CP533_1368 (Uncharacterized protein); CP533_6195 (Uncharacterized protein); CP533_5364 (Uncharacterized protein); CP533_6180 (Uncharacterized protein); CP533_5933 (Uncharacterized protein); CP533_5884 (Uncharacterized protein); CP533_5142 (YCII domain-containing protein)
Mixed, incl. L-ornithine transmembrane transporter activity, and Glycosyltransferase 34: CP533_2512 (Uncharacterized protein); CP533_5364 (Uncharacterized protein); CP533_6180 (Uncharacterized protein); CP533_5884 (Uncharacterized protein); CP533_5142 (YCII domain-containing protein)
Anp1, and Glycosyltransferase 34: CP533_6965 (Uncharacterized protein); CP533_5719 (Uncharacterized protein); CP533_1368 (Uncharacterized protein); CP533_6195 (Uncharacterized protein); CP533_5933 (Uncharacterized protein)
Mixed, incl. Gene silencing by RNA, and Small interfering RNA (siRNA) biogenesis: CP533_3079 (Uncharacterized protein); CP533_5993 (Uncharacterized protein); CP533_0411 (Uncharacterized protein); CP533_5974 (Uncharacterized protein); CP533_3671 (Uncharacterized protein); CP533_0969 (RNA-dependent RNA polymerase); CP533_5604 (PAP-associated domain-containing protein); CP533_0398 (Uncharacterized protein); CP533_6024 (RNA-dependent RNA polymerase); CP533_0992 (Uncharacterized protein); CP533_6396 (A to I editase domain-containing protein); CP533_0539 (Uncharacterized protein); CP533_1312 (RNA-dependent RNA polymerase); CP533_6738 (Uncharacterized protein); CP533_6486 (Uncharacterized protein); CP533_3511 (C3H1-type domain-containing protein); CP533_4509 (Piwi domain-containing protein); CP533_1651 (Uncharacterized protein); CP533_0186 (Uncharacterized protein); CP533_1916 (Uncharacterized protein)
RNA-directed RNA polymerase complex, and RNAi effector complex: CP533_3079 (Uncharacterized protein); CP533_0411 (Uncharacterized protein); CP533_3671 (Uncharacterized protein); CP533_0969 (RNA-dependent RNA polymerase); CP533_0398 (Uncharacterized protein); CP533_6024 (RNA-dependent RNA polymerase); CP533_6396 (A to I editase domain-containing protein); CP533_1312 (RNA-dependent RNA polymerase); CP533_3511 (C3H1-type domain-containing protein); CP533_4509 (Piwi domain-containing protein); CP533_1651 (Uncharacterized protein)
RNAi effector complex: CP533_0411 (Uncharacterized protein); CP533_3671 (Uncharacterized protein); CP533_0969 (RNA-dependent RNA polymerase); CP533_4509 (Piwi domain-containing protein); CP533_1651 (Uncharacterized protein)
Mixed, incl. Dynein complex, and Dynactin complex: CP533_0469 (Uncharacterized protein); CP533_3026 (Uncharacterized protein); CP533_3622 (Uncharacterized protein); CP533_6970 (C2H2-type domain-containing protein); CP533_6265 (Uncharacterized protein); CP533_2196 (Uncharacterized protein); CP533_4565 (Uncharacterized protein); CP533_2954 (Urease); CP533_6449 (Uncharacterized protein); CP533_2653 (Uncharacterized protein); CP533_0976 (Uncharacterized protein); CP533_6356 (CAP-Gly domain-containing protein); CP533_3858 (Dynein light chain); CP533_6266 (Uncharacterized protein); CP533_4702 (Uncharacterized protein); CP533_6579 (Uncharacterized protein); CP533_2401 (Robl_LC7 domain-containing protein); CP533_4096 (F-actin-capping protein subunit beta); CP533_5454 (Uncharacterized protein); CP533_3480 (Uncharacterized protein); CP533_1671 (Uncharacterized protein); CP533_6540 (Uncharacterized protein)
Mixed, incl. Pyrimidine nucleotide binding, and Sphingolipid de novo biosynthesis: CP533_5993 (Uncharacterized protein); CP533_5974 (Uncharacterized protein); CP533_5604 (PAP-associated domain-containing protein); CP533_0992 (Uncharacterized protein); CP533_6738 (Uncharacterized protein)
Mixed, incl. Ubiquitin protein ligase activity, and Rescue of stalled ribosome: CP533_2933 (Uncharacterized protein); CP533_2346 (Uncharacterized protein); CP533_2937 (RBR-type E3 ubiquitin transferase); CP533_3397 (Uncharacterized protein); CP533_2194 (IBR domain-containing protein); CP533_6690 (RING-type domain-containing protein); CP533_1416 (CUE domain-containing protein); CP533_5510 (HECT domain-containing protein); CP533_3932 (Uncharacterized protein); CP533_5715 (Uncharacterized protein); CP533_4423 (Uncharacterized protein); CP533_1466 (R3H domain-containing protein); CP533_0597 (HECT domain-containing protein); CP533_4078 (E3 ubiquitin-protein ligase); CP533_0381 (Peptidase_S15 domain-containing protein); CP533_4546 (HECT domain-containing protein); CP533_5589 (GYF domain-containing protein); CP533_0911 (AKAP7_NLS domain-containing protein); CP533_3826 (Uncharacterized protein); CP533_2224 (Uncharacterized protein); CP533_5030 (Uncharacterized protein); CP533_5542 (Uncharacterized protein); CP533_6758 (IBR domain-containing protein); CP533_1619 (ANK_REP_REGION domain-containing protein); CP533_5160 (Uncharacterized protein); CP533_3510 (zf-C2HC5 domain-containing protein); CP533_5474 (Uncharacterized protein); CP533_5165 (RBR-type E3 ubiquitin transferase); CP533_5130 (Uncharacterized protein); CP533_3466 (Uncharacterized protein); CP533_1237 (C3H1-type domain-containing protein); CP533_1626 (RING-type domain-containing protein)
Mixed, incl. TRIAD supradomain, and HECT domain: CP533_2937 (RBR-type E3 ubiquitin transferase); CP533_2194 (IBR domain-containing protein); CP533_5510 (HECT domain-containing protein); CP533_5715 (Uncharacterized protein); CP533_1466 (R3H domain-containing protein); CP533_0597 (HECT domain-containing protein); CP533_4078 (E3 ubiquitin-protein ligase); CP533_0381 (Peptidase_S15 domain-containing protein); CP533_4546 (HECT domain-containing protein); CP533_3826 (Uncharacterized protein); CP533_5030 (Uncharacterized protein); CP533_6758 (IBR domain-containing protein); CP533_5160 (Uncharacterized protein); CP533_5165 (RBR-type E3 ubiquitin transferase); CP533_5130 (Uncharacterized protein); CP533_3466 (Uncharacterized protein); CP533_1237 (C3H1-type domain-containing protein)
Mixed, incl. HECT domain, and AKT phosphorylates targets in the cytosol: CP533_2937 (RBR-type E3 ubiquitin transferase); CP533_5510 (HECT domain-containing protein); CP533_5715 (Uncharacterized protein); CP533_1466 (R3H domain-containing protein); CP533_0597 (HECT domain-containing protein); CP533_4078 (E3 ubiquitin-protein ligase); CP533_4546 (HECT domain-containing protein); CP533_3826 (Uncharacterized protein); CP533_5160 (Uncharacterized protein); CP533_5130 (Uncharacterized protein); CP533_1237 (C3H1-type domain-containing protein)
HECT domain, and Zinc finger, UBR-type: CP533_5510 (HECT domain-containing protein); CP533_4078 (E3 ubiquitin-protein ligase); CP533_4546 (HECT domain-containing protein); CP533_3826 (Uncharacterized protein); CP533_5130 (Uncharacterized protein)
Dynactin complex, and F-actin capping protein complex: CP533_3026 (Uncharacterized protein); CP533_3622 (Uncharacterized protein); CP533_6970 (C2H2-type domain-containing protein); CP533_4565 (Uncharacterized protein); CP533_6449 (Uncharacterized protein); CP533_0976 (Uncharacterized protein); CP533_6356 (CAP-Gly domain-containing protein); CP533_4702 (Uncharacterized protein); CP533_4096 (F-actin-capping protein subunit beta); CP533_1671 (Uncharacterized protein)
TRIAD supradomain: CP533_2194 (IBR domain-containing protein); CP533_0381 (Peptidase_S15 domain-containing protein); CP533_5030 (Uncharacterized protein); CP533_5165 (RBR-type E3 ubiquitin transferase); CP533_3466 (Uncharacterized protein)
Mixed, incl. Rescue of stalled ribosome, and Eukaryotic initiation factor 4E: CP533_2933 (Uncharacterized protein); CP533_2346 (Uncharacterized protein); CP533_3397 (Uncharacterized protein); CP533_6690 (RING-type domain-containing protein); CP533_1416 (CUE domain-containing protein); CP533_3932 (Uncharacterized protein); CP533_4423 (Uncharacterized protein); CP533_5589 (GYF domain-containing protein); CP533_0911 (AKAP7_NLS domain-containing protein); CP533_2224 (Uncharacterized protein); CP533_5542 (Uncharacterized protein); CP533_1619 (ANK_REP_REGION domain-containing protein); CP533_3510 (zf-C2HC5 domain-containing protein); CP533_5474 (Uncharacterized protein); CP533_1626 (RING-type domain-containing protein)
Rescue of stalled ribosome, and Cdc48p-Npl4p-Vms1p AAA ATPase complex: CP533_2346 (Uncharacterized protein); CP533_3397 (Uncharacterized protein); CP533_1416 (CUE domain-containing protein); CP533_3932 (Uncharacterized protein); CP533_0911 (AKAP7_NLS domain-containing protein); CP533_1619 (ANK_REP_REGION domain-containing protein); CP533_3510 (zf-C2HC5 domain-containing protein); CP533_1626 (RING-type domain-containing protein)
Dynactin complex: CP533_3026 (Uncharacterized protein); CP533_4565 (Uncharacterized protein); CP533_0976 (Uncharacterized protein); CP533_6356 (CAP-Gly domain-containing protein); CP533_4702 (Uncharacterized protein)
